UMP biosynthesis via salvage pathway in Pseudomonas jessenii

Class: Pyrimidine metabolism. Proteins placed by automatic annotation (unreviewed entries).

Sub-pathway: UMP from uracil
Step 1 of 1: uracil phosphoribosyltransferase (EC 2.4.2.9). Genes: upp (SAMN04490187_6153, A0A231GMB5), upp (FHG55_08245, A0A5C4KZ62)
  UMP + diphosphate = 5-phospho-alpha-D-ribose 1-diphosphate + uracil [RHEA:13017]
